heptaprenyl diphosphate biosynthesis

Organism: Miscanthus sinensis
Source: MsinensisCyc enzyme list, placed on PMN pathways by enzyme name (computationally predicted pathway/genome database)

Steps:
1. (2E,6E)-farnesyl diphosphate + 4 3-methylbut-3-en-1-yl diphosphate => all-trans-heptaprenyl diphosphate + 4 diphosphate (EC 2.5.1.30; TRANS-HEXAPRENYLTRANSTRANSFERASE-RXN)
   enzyme: heptaprenyl diphosphate synthase, encoded by Misin05G332300, Misin04G280600, Misin04G117900, Misin04G118600, Misin03G114600, Misin04G123200, Misin03G105600, Misin03G249100, Misin17G256800

Genes (9): Misin05G332300, Misin04G280600, Misin04G117900, Misin04G118600, Misin03G114600, Misin04G123200, Misin03G105600, Misin03G249100, Misin17G256800

Identifier: PWY-5807
Pathway class: All-trans Polyprenyl Diphosphate Biosynthesis
Linked pathways: (2E,6E)-farnesyl diphosphate -> trans, trans-farnesyl diphosphate biosynthesis
Evidence in the reference record: computational

Summary (from the reference record of this pathway):
In this pathway multiple units of isopentenyl diphosphate (IPP) undergo a series of polymerizations to form a polyisoprenoid chain.

The sequential addition of isoprenyl units to (2E,6E)-farnesyl diphosphate is performed by polyprenyl diphosphate synthase enzymes such as the Escherichia coli enzyme octaprenyl diphosphate synthase.

Additional isoprenoid units are added to a maximal length that is determined by the specific enzyme. Most organisms generate polyprenyl chains of predominantly one length. Once completed, the polyprenyl chain is incorporated into other molecules, such as quinones. The enzyme that attaches the polyprenyl chain to the quinone precursor molecule does not have a preference towards a particular length. Thus, the length of the polyprenyl chain in the mature quinone molecule is determined by the predominant polyprenyl diphosphate synthase enzyme of the organism.

In most organisms there is one type of a predominant quinone, with a specific polyprenyl chain length. However, most organisms also have minor amounts of quinones with a different polyprenyl chain length.

Organisms whose main quinone contains a chain of 7 isoprenyl units include some Gram-negative bacteria (for example, the gliding bacterium Flexibacter elegans and the phototroph Allochromatium vinosum strain D), but mostly Gram-positive bacteria, such as many members of the Bacillus, Staphylococcus and Listeria genera. For a review detailing the polyprenyl chain length in different bacteria, see [PMID 7022156].
